Organism: Caballeronia insecticola. Proteins placed by automatic annotation (unreviewed entries).

Sub-pathway: 2,5-dioxopentanoate from D-glucarate
Step 1 of 2: glucarate dehydratase (EC 4.2.1.40). Genes: gudD (BRPE64_ACDS26490, R4WJ07)
  D-glucarate = 5-dehydro-4-deoxy-D-glucarate + H2O [RHEA:14573]
Step 2 of 2: 5-dehydro-4-deoxyglucarate dehydratase (EC 4.2.1.41). Genes: BRPE64_DCDS10140 (R4X0Z1)
  5-dehydro-4-deoxy-D-glucarate + H(+) = 2,5-dioxopentanoate + CO2 + H2O [RHEA:24608]

Pathway: D-glucarate degradation (carbohydrate acid metabolism) in Caballeronia insecticola.
